Glycerophospholipid metabolism in Clostridium bovifaecis

Class: Membrane lipid metabolism. Proteins placed by automatic annotation (unreviewed entries).

Member: glycerol-3-phosphate dehydrogenase [NAD(P)(+)] (EC 1.1.1.94); glycerol-3-phosphate dehydrogenase (NAD(+)) (EC 1.1.1.8). Genes: gpsA (GOM49_09330, A0A6I6FBV5)
  sn-glycerol 3-phosphate + NAD(+) = dihydroxyacetone phosphate + NADH + H(+) [RHEA:11092]
  sn-glycerol 3-phosphate + NADP(+) = dihydroxyacetone phosphate + NADPH + H(+) [RHEA:11096]
